Polypeptide chain elongation in Ornithinicoccus hortensis

Class: Protein biosynthesis. Proteins placed by automatic annotation (unreviewed entries).

Other members. Genes: efp (FB467_2160, A0A542YSH8)
